# SELENOP
Organism: Pan troglodytes

Receptors in cell-cell communication lists:
- LRP5: listed by ConnectomeDB2025; inferred from the human pair; PMID 37166989
- LRP6: listed by ConnectomeDB2025; inferred from the human pair; PMID 37166989
- LRP8: listed by ConnectomeDB2025; inferred from the human pair; PMID 37435859